One subsystem of AGORA2 Bacteroides thetaiotaomicron 3731, a genome-scale metabolic model of Bacteroides thetaiotaomicron 3731, version 2.01: 17 reactions and 18 genes.

- O-Acetyl-L-homoserine + Reduced thioredoxin + thiosulfate(2-) <-> Acetate + H+ + L-homocysteine + Sulfite + Oxidized thioredoxin in the cytosol. O-Acetyl-L-homoserine acetate-lyase (EC 2.5.1.49), encoded by Bacteroides_thetaiotaomicron_3731.RAST.CDS.4872 or Bacteroides_thetaiotaomicron_3731.RAST.CDS.50. MetaNetX MNXR93985.
- O-Acetyl-L-serine + Reduced thioredoxin + thiosulfate(2-) <-> Acetate + L-cysteine + H+ + Sulfite + Oxidized thioredoxin in the cytosol. cysteine synthase (Thiosulfate) (EC 2.5.1.47), encoded by Bacteroides_thetaiotaomicron_3731.RAST.CDS.4991 or Bacteroides_thetaiotaomicron_3731.RAST.CDS.4385. MetaNetX MNXR82091.
- L-cysteine + H2O -> Hydrogen sulfide + Ammonium + Pyruvate in the cytosol. Cysteine Desulfhydrase (EC 4.4.1.1), encoded by Bacteroides_thetaiotaomicron_3731.RAST.CDS.542 or Bacteroides_thetaiotaomicron_3731.RAST.CDS.4747. MetaNetX MNXR82085.
- O-Acetyl-L-homoserine + Hydrogen sulfide -> Acetate + H+ + L-homocysteine in the cytosol. O-acetylhomoserine (thiol)-lyase (EC 2.5.1.49), encoded by Bacteroides_thetaiotaomicron_3731.RAST.CDS.50 or Bacteroides_thetaiotaomicron_3731.RAST.CDS.4872. MetaNetX MNXR30666.
- S-Adenosyl-L-homocysteine + H2O <-> Adenosine + L-homocysteine in the cytosol. Adenosylhomocysteinase (EC 3.3.1.1), encoded by Bacteroides_thetaiotaomicron_3731.RAST.CDS.1627. MetaNetX MNXR578.
- S-Adenosyl-L-methionine + L-homocysteine -> S-Adenosyl-L-homocysteine + H+ + L-methionine in the cytosol. homocysteine S-methyltransferase (EC 2.1.1.10), encoded by Bacteroides_thetaiotaomicron_3731.RAST.CDS.4757. MetaNetX MNXR2929.
- S-Adenosyl-L-homocysteine + H2O <-> Adenine + S-Ribosyl-L-homocysteine in the cytosol. S-adenosylhomocysteine nucleosidase reversible (EC 3.2.2.9), encoded by Bacteroides_thetaiotaomicron_3731.RAST.CDS.1099 and Bacteroides_thetaiotaomicron_3731.RAST.CDS.1099. MetaNetX MNXR579.
- ATP + H2O + L-methionine -> S-Adenosyl-L-methionine + phosphate + Diphosphate in the cytosol. Methionine Adenosyltransferase (EC 2.5.1.6), encoded by Bacteroides_thetaiotaomicron_3731.RAST.CDS.4110. Rhea 21083; KEGG R00177; MetaNetX MNXR101407.
- L-Methionine Sulfoxide + Reduced thioredoxin <-> H2O + L-methionine + Oxidized thioredoxin in the cytosol. L-methionine-S-oxide reductase, reversible (EC 1.8.4.13, 1.8.4.14), encoded by Bacteroides_thetaiotaomicron_3731.RAST.CDS.2352. MetaNetX MNXR83306.
- 5-Methyltetrahydrofolate + L-homocysteine <-> H+ + L-methionine + 5,6,7,8-Tetrahydrofolate in the cytosol. 5-MethyltetrahydrofolateL-homocysteine S-methyltransferase (EC 2.1.1.13), encoded by (Bacteroides_thetaiotaomicron_3731.RAST.CDS.5047 or Bacteroides_thetaiotaomicron_3731.RAST.CDS.3721) or Bacteroides_thetaiotaomicron_3731.RAST.CDS.5495. MetaNetX MNXR3495.
- L-homocysteine + S-Methyl-L-methionine -> H+ + 2 L-methionine in the cytosol. Homocysteine Methyltransferase (EC 2.1.1.10), encoded by Bacteroides_thetaiotaomicron_3731.RAST.CDS.4757. MetaNetX MNXR2930.
- O-Acetyl-L-serine + Hydrogen sulfide -> Acetate + L-cysteine + H+ in the cytosol. cysteine synthase (EC 2.5.1.47), encoded by Bacteroides_thetaiotaomicron_3731.RAST.CDS.4385 or Bacteroides_thetaiotaomicron_3731.RAST.CDS.4991. MetaNetX MNXR30965.
- Hydrogen sulfide + O-Succinyl-L-homoserine -> H+ + L-homocysteine + Succinate in the cytosol. O-succinylhomoserine lyase (H2S), irreversible (EC 4.2.99.9), encoded by Bacteroides_thetaiotaomicron_3731.RAST.CDS.4872 or Bacteroides_thetaiotaomicron_3731.RAST.CDS.50. MetaNetX MNXR32404.
- L-cystathionine + H2O -> L-homocysteine + Ammonium + Pyruvate in the cytosol. cystathionine b-lyase (EC 4.4.1.8), encoded by Bacteroides_thetaiotaomicron_3731.RAST.CDS.4747 or Bacteroides_thetaiotaomicron_3731.RAST.CDS.542. MetaNetX MNXR93712.
- L-homoserine + Succinyl-CoA -> CoA + O-Succinyl-L-homoserine in the cytosol. homoserine O-succinyltransferase (EC 2.3.1.46), encoded by Bacteroides_thetaiotaomicron_3731.RAST.CDS.21. MetaNetX MNXR3051.
- Acetyl-CoA + L-serine -> O-Acetyl-L-serine + CoA in the cytosol. Serine acetyltransferase (EC 2.3.1.30), encoded by Bacteroides_thetaiotaomicron_3731.RAST.CDS.4067 or Bacteroides_thetaiotaomicron_3731.RAST.CDS.4932. MetaNetX MNXR4808.
- L-serine -> Ammonium + Pyruvate in the cytosol. L-Serine Ammonia-Lyase Ec:4.3.1.17, encoded by Bacteroides_thetaiotaomicron_3731.RAST.CDS.1928 and Bacteroides_thetaiotaomicron_3731.RAST.CDS.1928. MetaNetX MNXR84190.

Genes: Bacteroides_thetaiotaomicron_3731.RAST.CDS.1627, Bacteroides_thetaiotaomicron_3731.RAST.CDS.1099, Bacteroides_thetaiotaomicron_3731.RAST.CDS.50, Bacteroides_thetaiotaomicron_3731.RAST.CDS.4872, Bacteroides_thetaiotaomicron_3731.RAST.CDS.542, Bacteroides_thetaiotaomicron_3731.RAST.CDS.4747, Bacteroides_thetaiotaomicron_3731.RAST.CDS.4385, Bacteroides_thetaiotaomicron_3731.RAST.CDS.4991, Bacteroides_thetaiotaomicron_3731.RAST.CDS.4757, Bacteroides_thetaiotaomicron_3731.RAST.CDS.21, Bacteroides_thetaiotaomicron_3731.RAST.CDS.4110, Bacteroides_thetaiotaomicron_3731.RAST.CDS.2352, Bacteroides_thetaiotaomicron_3731.RAST.CDS.5047, Bacteroides_thetaiotaomicron_3731.RAST.CDS.3721, Bacteroides_thetaiotaomicron_3731.RAST.CDS.5495, Bacteroides_thetaiotaomicron_3731.RAST.CDS.4067, Bacteroides_thetaiotaomicron_3731.RAST.CDS.4932, Bacteroides_thetaiotaomicron_3731.RAST.CDS.1928

Subsystem: Methionine and cysteine metabolism